Organism: Brassica napus

Inferred computationally, by protein orthology, from the curated rice pathway; names of forms and residue numbers follow that pathway's proteins.

Steps in order:

Step 1. Serine O-acetyltransferase
Reaction: L-Ser + Ac-CoA => OAcSer + CoA-SH
Compartment: cytosol
Enzyme or catalyst: Serine O-acetyltransferase, L-serine O-acetyltransferase activity (EC 2.3.1.30)
Where:
  L-Ser = L-serine zwitterion
  Ac-CoA = acetyl-CoA(4-)
  OAcSer = O-acetyl-L-serine
  CoA-SH = coenzyme A(4-)
  Serine O-acetyltransferase = any of Homologues of serine acetyltransferase protein (LOC_OS01G52260.1), Homologues of serine O-acetyltransferase (LOC_OS03G04140.1), Homologues of serine acetyltransferase protein (LOC_OS03G08660.1)
  Homologues of serine acetyltransferase protein (LOC_OS01G52260.1) = any of LOC106387460, LOC106432822, LOC106371480, LOC106436355
  Homologues of serine O-acetyltransferase (LOC_OS03G04140.1) = any of LOC106348213, LOC125575868
  Homologues of serine acetyltransferase protein (LOC_OS03G08660.1) = any of LOC106402810, LOC106429085, GSBRNA2T00008091001, LOC106412042, LOC106396443, GSBRNA2T00125599001, LOC106354107
Leads to: step 2

Step 2. Cysteine synthase
Reaction: OAcSer + H2S => L-Cys + CH3COO-
Compartment: cytosol
Enzyme or catalyst: Cysteine synthase, cysteine synthase activity (EC 2.5.1.47)
Where:
  H2S = hydrosulfide
  L-Cys = L-cysteine zwitterion
  CH3COO- = acetic acid
  Cysteine synthase = any of Homologues of cysteine synthase (LOC_OS03G53650.1), Homologues of cysteine synthase (LOC_OS01G74650.1)
  Homologues of cysteine synthase (LOC_OS03G53650.1) = any of LOC106360617, GSBRNA2T00001182001, GSBRNA2T00043643001, LOC106372722
  Homologues of cysteine synthase (LOC_OS01G74650.1) = any of LOC125575599, LOC106447100, LOC106391818, LOC106445127, LOC106429290, LOC106447111

Participating genes (23): GSBRNA2T00001182001, GSBRNA2T00008091001, GSBRNA2T00043643001, GSBRNA2T00125599001, LOC106348213, LOC106354107, LOC106360617, LOC106371480, LOC106372722, LOC106387460, LOC106391818, LOC106396443, LOC106402810, LOC106412042, LOC106429085, LOC106429290, LOC106432822, LOC106436355, LOC106445127, LOC106447100, LOC106447111, LOC125575599, LOC125575868

These steps make up the pathway: Cysteine biosynthesis I
Plant Reactome R-BNA-1119331; GO: L-cysteine biosynthetic process (GO:0019344)

Part of: Amino acid biosynthesis